Glycerophospholipid metabolism in Thioalkalivibrio nitratireducens DSM 14787

Class: Membrane lipid metabolism. Proteins placed by automatic annotation (unreviewed entries).

Member: glycerol-3-phosphate dehydrogenase [NAD(P)(+)] (EC 1.1.1.94). Genes: gpsA [H] (TVNIR_3733, L0E3X4)
  sn-glycerol 3-phosphate + NADP(+) = dihydroxyacetone phosphate + NADPH + H(+) [RHEA:11096]
